Protein biosynthesis > aminoacyl-tRNA synthetase activities > glutamate-tRNA ligase
Secale cereale, MapMan bin assignment (PLAZA 5.0)

Identifier: 17.2.7
Parent bin: Protein biosynthesis > aminoacyl-tRNA synthetase activities

Genes assigned to this bin (5):
GWHGASIY030830 GWHGASIY014842 GWHGASIY004744 GWHGASIY004648 GWHGASIY004647
